Biosynthesis of unsaturated fatty acids - Flaviramulus sp. BrNp1-15
KEGG pathway sabu01040
Organism: Flaviramulus sp. BrNp1-15 (Prokaryotes > Bacteria > Bacteroidota > Flaviramulus)
Projected from a reference pathway through KEGG orthologs, so not all of it need apply to this organism.
Class: Metabolism > Lipid metabolism

## Reactions
* Palmitoyl-CoA => Hexadecanoic acid. Palmitoyl-CoA + H2O <=> CoA + Hexadecanoic acid (R01274, EC 3.1.2.20). Catalysed by acyl-CoA thioesterase II: MBM09_03835.
* Octadecanoyl-[acyl-carrier protein] => Oleoyl-[acyl-carrier protein]. Octadecanoyl-[acyl-carrier protein] + 2 Reduced ferredoxin + Oxygen + 2 H+ <=> Oleoyl-[acyl-carrier protein] + 2 Oxidized ferredoxin + 2 H2O (R03370, EC 1.14.19.2). Catalysed by acyl-[acyl-carrier protein] desaturase: MBM09_02380.
